Halothece sp. PCC 7418

Carbohydrate-active enzymes of this genome, by CAZy family (locus or protein name [GenBank protein]).
Taxonomy ID: 65093
Lineage: cellular organisms; Bacteria; Bacillati; Cyanobacteriota/Melainabacteria group; Cyanobacteriota; Cyanophyceae; Oscillatoriophycideae; Chroococcales; Halothecacae; Halothece cluster; Halothece; unclassified Halothece
Glycoside Hydrolases (GH) in 17 proteins; GlycosylTransferases (GT) in 81 proteins; Polysaccharide Lyases (PL) in 1 proteins; Carbohydrate Esterases (CE) in 2 proteins; Carbohydrate-Binding Modules (CBM) in 4 proteins

GH3
  PCC7418_2004 [AFZ44170.1]
GH13
  PCC7418_2965 [AFZ45094.1]
  PCC7418_0296 [AFZ42532.1]
  PCC7418_3231 [AFZ45347.1]
GH14
  PCC7418_2226 (fragment) [AFZ44380.1]
GH23
  PCC7418_3362 [AFZ45477.1]
GH38
  PCC7418_0160 [AFZ42402.1]
GH57
  PCC7418_0316 [AFZ42550.1]
  PCC7418_1031 [AFZ43239.1]
  PCC7418_3197 [AFZ45313.1]
GH77
  PCC7418_0457 [AFZ42687.1]
GH102
  PCC7418_3612 [AFZ45722.1]
GH176
  PCC7418_0967 [AFZ43176.1]
GHnc
  PCC7418_3232 [AFZ45348.1]
GT1
  PCC7418_2544 [AFZ44691.1]
  PCC7418_2546 [AFZ44693.1]
GT2
  PCC7418_1201 [AFZ43403.1]
  PCC7418_0096 [AFZ42344.1]
  PCC7418_0426 [AFZ42657.1]
  PCC7418_0744 [AFZ42963.1]
  PCC7418_1238 [AFZ43440.1]
  PCC7418_1259 [AFZ43459.1]
  PCC7418_1875 [AFZ44043.1]
  PCC7418_2129 [AFZ44290.1]
  PCC7418_2273 [AFZ44425.1]
  PCC7418_2425 [AFZ44572.1]
  PCC7418_2791 [AFZ44924.1]
  PCC7418_2800 [AFZ44932.1]
  PCC7418_2991 [AFZ45118.1]
  PCC7418_2999 [AFZ45124.1]
  PCC7418_3223 [AFZ45339.1]
  PCC7418_3298 [AFZ45413.1]
  PCC7418_3299 [AFZ45414.1]
  PCC7418_1871 [AFZ44039.1]
  PCC7418_1881 [AFZ44049.1]
  PCC7418_2542 [AFZ44689.1]
  PCC7418_2770 [AFZ44906.1]
  PCC7418_2779 [AFZ44914.1]
  PCC7418_2805 [AFZ44937.1]
  PCC7418_2997 [AFZ45122.1]
  PCC7418_3730 [AFZ45834.1]
GT2+GT2
  PCC7418_3734 [AFZ45838.1]
GT2+GTnc+GT2
  PCC7418_3291 [AFZ45406.1]
GT4
  PCC7418_1104 [AFZ43310.1]
  PCC7418_0005 [AFZ42264.1]
  PCC7418_0088 [AFZ42337.1]
  PCC7418_0264 [AFZ42501.1]
  PCC7418_0966 [AFZ43175.1]
  PCC7418_1439 [AFZ43630.1]
  PCC7418_1504 [AFZ43693.1]
  PCC7418_1738 [AFZ43907.1]
  PCC7418_1863 [AFZ44031.1]
  PCC7418_1864 [AFZ44032.1]
  PCC7418_1865 [AFZ44033.1]
  PCC7418_1867 [AFZ44035.1]
  PCC7418_1872 [AFZ44040.1]
  PCC7418_1876 [AFZ44044.1]
  PCC7418_2272 [AFZ44424.1]
  PCC7418_2543 [AFZ44690.1]
  PCC7418_2545 [AFZ44692.1]
  PCC7418_2769 [AFZ44905.1]
  PCC7418_2777 [AFZ44912.1]
  PCC7418_2810 [AFZ44942.1]
  PCC7418_2813 [AFZ44945.1]
  PCC7418_2983 [AFZ45112.1]
  PCC7418_2984 [AFZ45113.1]
  PCC7418_3727 [AFZ45831.1]
  PCC7418_2806 [AFZ44938.1]
  PCC7418_2811 [AFZ44943.1]
GT5
  PCC7418_1211 [AFZ43413.1]
GT9
  PCC7418_3793 [AFZ45897.1]
GT19
  PCC7418_2495 [AFZ44642.1]
GT20
  PCC7418_0098 [AFZ42346.1]
GT26
  PCC7418_1895 [AFZ44063.1]
  PCC7418_2288 [AFZ44440.1]
  PCC7418_3698 [AFZ45804.1]
GT28
  PCC7418_1653 [AFZ43833.1]
GT35
  PCC7418_2463 [AFZ44610.1]
  PCC7418_2869 [AFZ44999.1]
GT41
  PCC7418_1295 [AFZ43494.1]
GT51
  PCC7418_1188 [AFZ43390.1]
  PCC7418_2266 [AFZ44418.1]
GT83
  PCC7418_0996 [AFZ43204.1]
  PCC7418_1500 [AFZ43689.1]
GT119
  PCC7418_2733 [AFZ44871.1]
  PCC7418_3105 [AFZ45227.1]
GT121
  PCC7418_2370 [AFZ44518.1]
  PCC7418_1354 [AFZ43552.1]
  PCC7418_1300 [AFZ43499.1]
GTnc
  PCC7418_2790 [AFZ44923.1]
  PCC7418_3069 [AFZ45191.1]
  PCC7418_2721 [AFZ44859.1]
GTnc+GT4
  PCC7418_1233 [AFZ43435.1]
PL14
  PCC7418_0429 [AFZ42660.1]
CE9
  PCC7418_3519 [AFZ45630.1]
CE11
  PCC7418_2498 [AFZ44645.1]
CBM48+GH13
  PCC7418_3230 [AFZ45346.1]
  PCC7418_3664 [AFZ45771.1]
CBM50
  PCC7418_0742 [AFZ42961.1]
CBMnc+GH13
  PCC7418_1909 [AFZ44077.1]